Glycolysis in Moellerella wisconsensis W65

Genome GCF_022592395.1 (Gammaproteobacteria); 10 of 18 orthologous groups present.

- Pgi, Glucose-6-phosphate isomerase (COG0166; EC 5.3.1.9): MNY66_RS14065 (WP_047257462.1, 548 aa)
- PfkA, 6-phosphofructokinase, ATP- or PPi-dependent (COG0205; EC 2.7.1.11;EC 2.7.1.90): MNY66_RS15420 (WP_047255830.1, 325 aa)
- RbsK, 6-phosphofructokinase, ribokinase family (COG0524; EC 2.7.1.11): MNY66_RS00205 (WP_047255504.1, 309 aa), MNY66_RS11590 (WP_241500900.1, 311 aa), MNY66_RS12325 (WP_047256863.1, 436 aa), MNY66_RS12585 (WP_047256910.1, 314 aa), MNY66_RS13800 (WP_047257113.1, 306 aa)
- Fba, Fructose bisphosphate aldolase, class II (COG0191; EC 4.1.2.13): MNY66_RS11550 (WP_047255929.1, 284 aa), MNY66_RS12750 (WP_047256668.1, 358 aa)
- TpiA, Triosephosphate isomerase (COG0149; EC 5.3.1.1): MNY66_RS15410 (WP_047255828.1, 256 aa)
- GapA, Glyceraldehyde-3-phosphate dehydrogenase (COG0057; EC 1.2.1.12): MNY66_RS08605 (WP_047256208.1, 331 aa), MNY66_RS12760 (WP_047256670.1, 339 aa)
- Pgk, 3-phosphoglycerate kinase (COG0126; EC 2.7.2.3): MNY66_RS12755 (WP_047256669.1, 387 aa)
- GpmA, Phosphoglycerate mutase, BPG-dependent (COG0588; EC 5.4.2.11): MNY66_RS03970 (WP_047255719.1, 250 aa)
- Eno, Enolase (COG0148; EC 4.2.1.11): MNY66_RS12405 (WP_047256877.1, 433 aa)
- PykF, Pyruvate kinase (COG0469; EC 2.7.1.40): MNY66_RS07040 (WP_047255557.1, 470 aa), MNY66_RS07735 (WP_241501826.1, 480 aa)
Not found in this genome: Glk (COG0837), Hxk (COG5026), OxdD (COG2140), Pfk2 (COG4809), Fba1 (COG3588), FbaB (COG1830), GpmI (COG0696), ApgM (COG3635)
